Purine nucleoside salvage in Dyella telluris

Class: Purine metabolism. Proteins placed by automatic annotation (unreviewed entries).

Member: S-methyl-5'-thioinosine phosphorylase (EC 2.4.2.44). Genes: H8F01_21475 (A0A7G8Q459)
  S-methyl-5'-thioinosine + phosphate = 5-(methylsulfanyl)-alpha-D-ribose 1-phosphate + hypoxanthine [RHEA:30643]
